Organism: Flaviaestuariibacter flavus. Proteins placed by automatic annotation (unreviewed entries).

Member: cysteine desulfurase (EC 2.8.1.7). Genes: iscS (EPD60_12755, A0A4R1B5J6)
  (sulfur carrier)-H + L-cysteine = (sulfur carrier)-SH + L-alanine [RHEA:43892]

Pathway: iron-sulfur cluster biosynthesis (cofactor biosynthesis) in Flaviaestuariibacter flavus.
